# Terpenoid backbone biosynthesis - Luteibacter rhizovicinus DSM 16549
KEGG pathway lrz00900
Organism: Luteibacter rhizovicinus DSM 16549 (Prokaryotes > Bacteria > other Gammaproteobacteria > Luteibacter)
Projected from a reference pathway through KEGG orthologs, so not all of it need apply to this organism.
Class: Metabolism > Metabolism of terpenoids and polyketides

Terpenoids, also known as isoprenoids, are a large class of natural products consisting of isoprene (C5) units. There are two biosynthetic pathways, the mevalonate pathway and the non-mevalonate pathway or the MEP/DOXP pathway, for the terpenoid building blocks: isopentenyl diphosphate (IPP) and dimethylallyl diphosphate (DMAPP). The action of prenyltransferases then generates higher-order building blocks: geranyl diphosphate (GPP), farsenyl diphosphate (FPP), and geranylgeranyl diphosphate (GGPP), which are the precursors of monoterpenoids (C10), sesquiterpenoids (C15), and diterpenoids (C20), respectively. Condensation of these building blocks gives rise to the precursors of sterols (C30) and carotenoids (C40). The MEP/DOXP pathway is absent in higher animals and fungi, but in green plants the MEP/DOXP and mevalonate pathways co-exist in separate cellular compartments. The MEP/DOXP pathway, operating in the plastids, is responsible for the formation of essential oil monoterpenes and linalyl acetate, some sesquiterpenes, diterpenes, and carotenoids and phytol. The mevalonate pathway, operating in the cytosol, gives rise to triterpenes, sterols, and most sesquiterpenes.

C5 isoprenoid biosynthesis, non-mevalonate pathway (module M00096, partly present):
1. D-Glyceraldehyde 3-phosphate + Pyruvate <=> 1-Deoxy-D-xylulose 5-phosphate. Pyruvate + D-Glyceraldehyde 3-phosphate <=> 1-Deoxy-D-xylulose 5-phosphate + CO2 (R05636, EC 2.2.1.7). Catalysed by 1-deoxy-D-xylulose-5-phosphate synthase: BJI69_03125.
2. 1-Deoxy-D-xylulose 5-phosphate => 2-C-Methyl-D-erythritol 4-phosphate. 2-C-Methyl-D-erythritol 4-phosphate + NADP+ <=> 1-Deoxy-D-xylulose 5-phosphate + NADPH + H+ (R05688, EC 1.1.1.267). Catalysed by 1-deoxy-D-xylulose-5-phosphate reductoisomerase: BJI69_02285.
3. 2-C-Methyl-D-erythritol 4-phosphate => 4-(Cytidine 5'-diphospho)-2-C-methyl-D-erythritol. 2-C-Methyl-D-erythritol 4-phosphate + CTP <=> 4-(Cytidine 5'-diphospho)-2-C-methyl-D-erythritol + Diphosphate (R05633, EC 2.7.7.60). Catalysed by 2-C-methyl-D-erythritol 4-phosphate cytidylyltransferase: BJI69_00180.
4. 4-(Cytidine 5'-diphospho)-2-C-methyl-D-erythritol => 2-Phospho-4-(cytidine 5'-diphospho)-2-C-methyl-D-erythritol. 4-(Cytidine 5'-diphospho)-2-C-methyl-D-erythritol + ATP <=> 2-Phospho-4-(cytidine 5'-diphospho)-2-C-methyl-D-erythritol + ADP (R05634, EC 2.7.1.148). Catalysed by 4-diphosphocytidyl-2-C-methyl-D-erythritol kinase: BJI69_11915.
5. 2-Phospho-4-(cytidine 5'-diphospho)-2-C-methyl-D-erythritol => 2-C-Methyl-D-erythritol 2,4-cyclodiphosphate. 2-Phospho-4-(cytidine 5'-diphospho)-2-C-methyl-D-erythritol <=> 2-C-Methyl-D-erythritol 2,4-cyclodiphosphate + CMP (R05637, EC 4.6.1.12). Catalysed by 2-C-methyl-D-erythritol 2,4-cyclodiphosphate synthase: BJI69_00175.
6. 2-C-Methyl-D-erythritol 2,4-cyclodiphosphate => 1-Hydroxy-2-methyl-2-butenyl 4-diphosphate. 2-C-Methyl-D-erythritol 2,4-cyclodiphosphate + 2 Reduced ferredoxin <=> 1-Hydroxy-2-methyl-2-butenyl 4-diphosphate + H2O + 2 Oxidized ferredoxin (R08689, EC 1.17.7.1). Catalysed by (E)-4-hydroxy-3-methylbut-2-enyl-diphosphate synthase: BJI69_16845. Alternatively: 1-Hydroxy-2-methyl-2-butenyl 4-diphosphate + H2O + Oxidized flavodoxin <=> 2-C-Methyl-D-erythritol 2,4-cyclodiphosphate + Reduced flavodoxin (R10859, EC 1.17.7.3). Catalysed by (E)-4-hydroxy-3-methylbut-2-enyl-diphosphate synthase: BJI69_16845.
7. 1-Hydroxy-2-methyl-2-butenyl 4-diphosphate => Isopentenyl diphosphate. 1-Hydroxy-2-methyl-2-butenyl 4-diphosphate + 2 Reduced ferredoxin + 2 H+ <=> Isopentenyl diphosphate + 2 Oxidized ferredoxin + H2O (R05884, EC 1.17.7.4). Catalysed by 4-hydroxy-3-methylbut-2-en-1-yl diphosphate reductase: BJI69_01445.
8. Isopentenyl diphosphate <=> Dimethylallyl diphosphate. Reaction R01123. No gene is listed for this step.

C10-C20 isoprenoid biosynthesis, bacteria (module M00364, partly present):
1. Dimethylallyl diphosphate + Isopentenyl diphosphate => Geranyl diphosphate. Dimethylallyl diphosphate + Isopentenyl diphosphate <=> Diphosphate + Geranyl diphosphate (R01658, EC 2.5.1.1). Catalysed by farnesyl diphosphate synthase: BJI69_12595.
2. Geranyl diphosphate + Isopentenyl diphosphate => trans,trans-Farnesyl diphosphate. Geranyl diphosphate + Isopentenyl diphosphate <=> Diphosphate + trans,trans-Farnesyl diphosphate (R02003, EC 2.5.1.10). Catalysed by farnesyl diphosphate synthase: BJI69_12595.
3. trans,trans-Farnesyl diphosphate + Isopentenyl diphosphate => Geranylgeranyl diphosphate. Reaction R02061. No gene is listed for this step.

Further reactions:
  Acetyl-CoA <=> Acetoacetyl-CoA. 2 Acetyl-CoA <=> CoA + Acetoacetyl-CoA (R00238, EC 2.3.1.9). Catalysed by acetyl-CoA C-acetyltransferase: BJI69_08415, BJI69_01225.
  1-Hydroxy-2-methyl-2-butenyl 4-diphosphate => Dimethylallyl diphosphate. Dimethylallyl diphosphate + 2 Oxidized ferredoxin + H2O <=> 1-Hydroxy-2-methyl-2-butenyl 4-diphosphate + 2 Reduced ferredoxin + 2 H+ (R08210, EC 1.17.7.4). Catalysed by 4-hydroxy-3-methylbut-2-en-1-yl diphosphate reductase: BJI69_01445.
  trans,trans-Farnesyl diphosphate => di-trans,poly-cis-Undecaprenyl diphosphate. trans,trans-Farnesyl diphosphate + 8 Isopentenyl diphosphate <=> di-trans,poly-cis-Undecaprenyl diphosphate + 8 Diphosphate (R06447, EC 2.5.1.31). Catalysed by undecaprenyl diphosphate synthase: BJI69_02275.
  trans,trans-Farnesyl diphosphate => all-trans-Octaprenyl diphosphate. trans,trans-Farnesyl diphosphate + 5 Isopentenyl diphosphate <=> all-trans-Octaprenyl diphosphate + 5 Diphosphate (R09248, EC 2.5.1.90). Catalysed by octaprenyl-diphosphate synthase: BJI69_03600.
